Pentose phosphate pathway in Planctomyces bekefii

Class: Carbohydrate degradation. Proteins placed by automatic annotation (unreviewed entries).

Sub-pathway: D-ribulose 5-phosphate from D-glucose 6-phosphate (oxidative stage)
Step 3 of 3: phosphogluconate dehydrogenase (NADP(+)-dependent, decarboxylating) (EC 1.1.1.44). Genes: pgd (E3A20_10980, A0A5C6M6Z3)
  6-phospho-D-gluconate + NADP(+) = D-ribulose 5-phosphate + CO2 + NADPH [RHEA:10116]
